RNA polymerase - Betta splendens (Siamese fighting fish)
KEGG pathway bspl03020
Organism: Betta splendens (Siamese fighting fish) (Eukaryotes > Animals > Fishes > other Teleostei)
Genes are placed on KEGG's reference pathway by orthology. The organism may not use every step.
Class: Genetic Information Processing > Transcription

[Genes]
polr1a (114864608): DNA-directed RNA polymerase I subunit RPA1 isoform X1 [K02999; EC 2.7.7.6]
polr1h (114865631): DNA-directed RNA polymerase I subunit RPA12 [K03000]
polr1b (114842024): DNA-directed RNA polymerase I subunit RPA2 [K03002; EC 2.7.7.6]
polr1f (114865803): DNA-directed RNA polymerase I subunit RPA43 [K03004]
polr1e (114854055): DNA-directed RNA polymerase I subunit RPA49 [K03005]
polr2a (114841915): DNA-directed RNA polymerase II subunit RPB1 [K03006; EC 2.7.7.6]
polr2l (114852535): DNA-directed RNA polymerases I, II, and III subunit RPABC5 [K03007]
polr2j (114855644): DNA-directed RNA polymerase II subunit RPB11 [K03008]
polr2k (114865457): DNA-directed RNA polymerases I, II, and III subunit RPABC4 [K03009]
polr2b (114864130): DNA-directed RNA polymerase II subunit RPB2 isoform X2 [K03010; EC 2.7.7.6]
polr2c (114857812): DNA-directed RNA polymerase II subunit RPB3 [K03011]
polr2d (114868390): DNA-directed RNA polymerase II subunit RPB4 [K03012]
polr2eb (114853088): DNA-directed RNA polymerases I, II, and III subunit RPABC1 [K03013]
polr2f (114860321): DNA-directed RNA polymerases I, II, and III subunit RPABC2 [K03014]
polr2g (114864426): DNA-directed RNA polymerase II subunit RPB7 [K03015]
polr2h (114854011): DNA-directed RNA polymerases I, II, and III subunit RPABC3 [K03016]
polr2i (114868467): DNA-directed RNA polymerase II subunit RPB9 [K03017]
polr3a (114845933): DNA-directed RNA polymerase III subunit RPC1 isoform X2 [K03018; EC 2.7.7.6]
polr3k (114859949): DNA-directed RNA polymerase III subunit RPC11 [K03019]
polr1d (114864500): DNA-directed RNA polymerases I and III subunit RPAC2 [K03020]
polr3b (114857001): DNA-directed RNA polymerase III subunit RPC2 [K03021; EC 2.7.7.6]
polr3h (114860302): DNA-directed RNA polymerase III subunit RPC8 [K03022]
polr3c (114843062): DNA-directed RNA polymerase III subunit RPC3 [K03023]
polr3glb (114843318): DNA-directed RNA polymerase III subunit RPC7 [K03024]
polr3g (114862781): DNA-directed RNA polymerase III subunit RPC7 [K03024]
polr3f (114857792): DNA-directed RNA polymerase III subunit RPC6 [K03025]
zgc:171971 (114846376): DNA-directed RNA polymerase III subunit RPC4 [K03026]
polr3d (114861521): DNA-directed RNA polymerase III subunit RPC4 [K03026]
polr3e (114845793): DNA-directed RNA polymerase III subunit RPC5 [K14721]
polr2m (114852439): DNA-directed RNA polymerase II subunit GRINL1A [K21987]
crcp (114869502): DNA-directed RNA polymerase III subunit RPC9 [K25304]
polr1g (114868266): DNA-directed RNA polymerase I subunit RPA34 [K25436]
